# Glutathione metabolism - Camelus dromedarius (Arabian camel)
KEGG pathway cdk00480
Organism: Camelus dromedarius (Arabian camel) (Eukaryotes > Animals > Mammals > Artiodactyla)
Genes are placed on KEGG's reference pathway by orthology. The organism may not use every step.
Class: Metabolism > Metabolism of other amino acids

[Glutathione biosynthesis, glutamate => glutathione (module M00118, complete in this genome)]
Step 1: L-Glutamate => gamma-L-Glutamyl-L-cysteine. ATP + L-Glutamate + L-Cysteine <=> ADP + Orthophosphate + gamma-L-Glutamyl-L-cysteine (R00894, EC 6.3.2.2). Catalysed by glutamate---cysteine ligase catalytic subunit: GCLC (105099540); glutamate---cysteine ligase regulatory subunit: GCLM (105085275).
Step 2: gamma-L-Glutamyl-L-cysteine => Glutathione. ATP + gamma-L-Glutamyl-L-cysteine + Glycine <=> ADP + Orthophosphate + Glutathione (R00497, EC 6.3.2.3). Catalysed by glutathione synthase: GSS (105084955).

[Further reactions]
  gamma-L-Glutamyl-L-cysteine => L-Cysteine + 5-Oxoproline. gamma-L-Glutamyl-L-cysteine <=> 5-Oxoproline + L-Cysteine (R02743, EC 4.3.2.9). Catalysed by gamma-glutamylcyclotransferase: GGCT (105095846).
  5-Oxoproline => L-Glutamate. ATP + 5-Oxoproline + 2 H2O <=> ADP + Orthophosphate + L-Glutamate (R00251, EC 3.5.2.9). Catalysed by 5-oxoprolinase (ATP-hydrolysing): OPLAH (105105011).
  NADPH + Glutathione disulfide => NADP+ + Glutathione. 2 Glutathione + NADP+ <=> Glutathione disulfide + NADPH + H+ (R00115, EC 1.8.1.7). Catalysed by glutathione reductase (NADPH): GSR (105095799).
  Glutathione => Glutathione disulfide. Hydrogen peroxide + 2 Glutathione <=> Glutathione disulfide + 2 H2O (R00274, EC 1.11.1.9). Catalysed by glutathione peroxidase: GPX6 (105084546), GPX5 (105084547), GPX2 (105086185), GPX8 (105087146), GPX1 (105088187), GPX7 (105092970), GPX3 (105098466).
  Glutathione => Cys-Gly + L-Glutamate. Glutathione + H2O <=> Cys-Gly + L-Glutamate (R00494, EC 3.4.19.13). Catalysed by gamma-glutamyltranspeptidase / glutathione hydrolase: GGT7 (105084953), GGT6 (105095734); gamma-glutamyltranspeptidase / glutathione hydrolase / leukotriene-C4 hydrolase: GGT1 (105095196), GGT5 (105095198).
  Cys-Gly => Glycine + L-Cysteine. Cys-Gly + H2O <=> L-Cysteine + Glycine (R00899, EC 3.4.11.1, 3.4.11.2). Catalysed by aminopeptidase N: ANPEP (105094678); cytosol aminopeptidase: LAP3 (105098348).
  Glutathione + L-Amino acid => (5-L-Glutamyl)-L-amino acid + Cys-Gly. Glutathione + L-Amino acid <=> Cys-Gly + (5-L-Glutamyl)-L-amino acid (R01262, EC 2.3.2.2). Catalysed by gamma-glutamyltranspeptidase / glutathione hydrolase: GGT7, GGT6; gamma-glutamyltranspeptidase / glutathione hydrolase / leukotriene-C4 hydrolase: GGT1, GGT5.
  (5-L-Glutamyl)-L-amino acid <=> 5-Oxoproline + L-Amino acid (R03749, EC 4.3.2.9). Catalysed by gamma-glutamylcyclotransferase: GGCT.
  Glutathione => Glutathione disulfide. Insulin + 2 Glutathione <=> Reduced insulin + Glutathione disulfide (R02824, EC 1.8.4.2). Catalysed by protein-disulfide reductase (glutathione): TXNDC12 (105092962).
  Glutathione => Glutathione disulfide. Lipid hydroperoxide + 2 Glutathione <=> Lipid + Glutathione disulfide + 2 H2O (R03167, EC 1.11.1.12). Catalysed by phospholipid-hydroperoxide glutathione peroxidase: GPX4 (105104118).
  RX + Glutathione => R-S-Glutathione. RX + Glutathione <=> Halide + R-S-Glutathione (R03522, EC 2.5.1.18). Catalysed by glutathione S-transferase: 105085651, 105085652, 105085653, GSTM4 (105085655), GSTM3 (105085656), MGST2 (105087091), MGST3 (105092714), 105095002, GSTO1 (105095004), 105095202, 105095203, 105095284, MGST1 (105096502), 105099533, 105099534, GSTA4 (105099535), 105099546, 105099547; prostaglandin-H2 D-isomerase / glutathione transferase: HPGDS (105089526); glutathione S-transferase kappa 1: GSTK1 (105104498); glutathione S-transferase P: 105104415, GSTP1 (105104416); glutathione transferase: LANCL1 (105101587).
  R-S-Glutathione => R-S-Cysteinylglycine + L-Glutamate. R-S-Glutathione + H2O <=> R-S-Cysteinylglycine + L-Glutamate (R03916, EC 2.3.2.2). Catalysed by gamma-glutamyltranspeptidase / glutathione hydrolase: GGT7, GGT6; gamma-glutamyltranspeptidase / glutathione hydrolase / leukotriene-C4 hydrolase: GGT1, GGT5.
  R-S-Cysteinylglycine => S-Substituted L-cysteine + Glycine. R-S-Cysteinylglycine + H2O <=> S-Substituted L-cysteine + Glycine (R04951, EC 3.4.11.1, 3.4.11.2). Catalysed by aminopeptidase N: ANPEP; cytosol aminopeptidase: LAP3.
  S-Substituted L-cysteine + Acetyl-CoA => S-Substituted N-acetyl-L-cysteine. Acetyl-CoA + S-Substituted L-cysteine <=> CoA + S-Substituted N-acetyl-L-cysteine (R04950, EC 2.3.1.80). Catalysed by N-acetyltransferase 8: NAT8 (105085749), 116157529.
  Glutathione => Glutathione disulfide. Protein dithiol + Glutathione disulfide <=> Protein disulfide + 2 Glutathione (R03915, EC 1.8.4.2). Catalysed by protein-disulfide reductase (glutathione): TXNDC12.
  Glutathione <=> Cys-Gly + 5-Oxoproline (R11861, EC 4.3.2.7). Catalysed by glutathione-specific gamma-glutamylcyclotransferase: CHAC1 (105096863), CHAC2 (105097702).
  Glutathione => Glutathione disulfide. 2 Glutathione + ROOH <=> Glutathione disulfide + H2O + ROH (R12578, EC 1.11.1.27). Catalysed by peroxiredoxin 6: PRDX6 (105092775).
  Spermidine => Spermine. S-Adenosylmethioninamine + Spermidine <=> 5'-Methylthioadenosine + Spermine (R02869, EC 2.5.1.22). Catalysed by spermine synthase: SMS (105105052).
  Tryparedoxin => Tryparedoxin disulfide. 2'-Deoxyribonucleoside diphosphate + Tryparedoxin disulfide + H2O <=> Ribonucleoside diphosphate + Tryparedoxin (R08363, EC 1.17.4.1). Catalysed by ribonucleoside-diphosphate reductase subunit M1: RRM1 (105096519); ribonucleoside-diphosphate reductase subunit M2: RRM2B (105090530), RRM2 (105091241).
  Trypanothione => Trypanothione disulfide. 2'-Deoxyribonucleoside diphosphate + Trypanothione disulfide + H2O <=> Ribonucleoside diphosphate + Trypanothione (R08364, EC 1.17.4.1). Catalysed by ribonucleoside-diphosphate reductase subunit M1: RRM1; ribonucleoside-diphosphate reductase subunit M2: RRM2B, RRM2.
  NADP+ => NADPH. Isocitrate + NADP+ <=> 2-Oxoglutarate + CO2 + NADPH + H+ (R00267, EC 1.1.1.42). Catalysed by isocitrate dehydrogenase: IDH1 (105093551), IDH2 (105094685).
  NADP+ => NADPH. 6-Phospho-D-gluconate + NADP+ <=> D-Ribulose 5-phosphate + CO2 + NADPH + H+ (R01528, EC 1.1.1.44). Catalysed by 6-phosphogluconate dehydrogenase: PGD (105107012).
  NADP+ => NADPH. beta-D-Glucose 6-phosphate + NADP+ <=> D-Glucono-1,5-lactone 6-phosphate + NADPH + H+ (R02736, EC 1.1.1.363, 1.1.1.49). Catalysed by glucose-6-phosphate 1-dehydrogenase: G6PD (105106602).
  L-Ornithine => Putrescine. L-Ornithine <=> Putrescine + CO2 (R00670, EC 4.1.1.17). Catalysed by ornithine decarboxylase: 105085829, ODC1 (105091243).
  Putrescine => Spermidine. S-Adenosylmethioninamine + Putrescine <=> 5'-Methylthioadenosine + Spermidine (R01920, EC 2.5.1.16). Catalysed by spermidine synthase: SRM (105107021).
  Cadaverine => Aminopropylcadaverine. S-Adenosylmethioninamine + Cadaverine <=> 5'-Methylthioadenosine + Aminopropylcadaverine (R08359, EC 2.5.1.16). Catalysed by spermidine synthase: SRM.

[Modules complete in this genome]
  Glutathione biosynthesis, glutamate => glutathione (M00118)
